# Limonene and pinene degradation - Citrobacter amalonaticus Y19
KEGG pathway cama00903
Organism: Citrobacter amalonaticus Y19 (Prokaryotes > Bacteria > Enterobacteria > Citrobacter)
Genes are placed on KEGG's reference pathway by orthology. The organism may not use every step.
Class: Metabolism > Metabolism of terpenoids and polyketides

Reactions:
* (3S,6R)-6-Isopropenyl-3-methyl-2-oxo-oxepanone => (5R)-6-Hydroxy-5-isopropenyl-2-methylhexanoate. (3S,6R)-6-Isopropenyl-3-methyl-2-oxo-oxepanone + H2O <=> (5R)-6-Hydroxy-5-isopropenyl-2-methylhexanoate (R06391, EC 3.1.1.83). Catalysed by epsilon-lactone hydrolase: F384_09330.
* (4R,7R)-4-Isopropenyl-7-methyl-2-oxo-oxepanone => (3R)-6-Hydroxy-3-isopropenyl-heptanoate. (4R,7R)-4-Isopropenyl-7-methyl-2-oxo-oxepanone + H2O <=> (3R)-6-Hydroxy-3-isopropenyl-heptanoate (R06390, EC 3.1.1.83). Catalysed by epsilon-lactone hydrolase: F384_09330.
* (3S,6S)-6-Isopropenyl-3-methyl-2-oxo-oxepanone => (5S)-6-Hydroxy-5-isopropenyl-2-methylhexanoate. (3S,6S)-6-Isopropenyl-3-methyl-2-oxo-oxepanone + H2O <=> (5S)-6-Hydroxy-5-isopropenyl-2-methylhexanoate (R06393, EC 3.1.1.83). Catalysed by epsilon-lactone hydrolase: F384_09330.
* (4S,7R)-4-Isopropenyl-7-methyl-2-oxo-oxepanone => (3S)-6-Hydroxy-3-isopropenyl-heptanoate. (4S,7R)-4-Isopropenyl-7-methyl-2-oxo-oxepanone + H2O <=> (3S)-6-Hydroxy-3-isopropenyl-heptanoate (R06392, EC 3.1.1.83). Catalysed by epsilon-lactone hydrolase: F384_09330.
